Organism: Lepidopterella palustris CBS 459.81. Proteins placed by automatic annotation (unreviewed entries).

Sub-pathway: isopentenyl diphosphate from (R)-mevalonate
Step 1 of 3: mevalonate kinase (EC 2.7.1.36). Genes: K432DRAFT_300092 (A0A8E2JES4)
  (R)-mevalonate + ATP = (R)-5-phosphomevalonate + ADP + H(+) [RHEA:17065]
Step 2 of 3: phosphomevalonate kinase (EC 2.7.4.2). Genes: K432DRAFT_376743 (A0A8E2ELV3)
  (R)-5-phosphomevalonate + ATP = (R)-5-diphosphomevalonate + ADP [RHEA:16341]
Step 3 of 3: diphosphomevalonate decarboxylase (EC 4.1.1.33). Genes: K432DRAFT_434126 (A0A8E2ECC2)
  (R)-5-diphosphomevalonate + ATP = isopentenyl diphosphate + ADP + CO2 + phosphate [RHEA:23732]

Not placed at a step:
Other members. Genes: K432DRAFT_430495 (A0A8E2DY14)

Pathway: isopentenyl diphosphate biosynthesis via mevalonate pathway (isoprenoid biosynthesis) in Lepidopterella palustris CBS 459.81.
